MapMan bin: RNA biosynthesis > organelle machinery > RNA polymerase activities > plastid-encoded RNA polymerase (PEP) complex > regulatory co-factor components > component TAC5
Species: Elaeis guineensis
Database: MapMan bin assignment (PLAZA 5.0)
Identifier: 15.6.1.2.3.1
Parent bin: RNA biosynthesis > organelle machinery > RNA polymerase activities > plastid-encoded RNA polymerase (PEP) complex > regulatory co-factor components

Genes assigned to this bin (1):
- p5.00_sc00071_p0067
